Vancomycin resistance - Methylovorus glucosotrophus
KEGG pathway mei01502
Organism: Methylovorus glucosotrophus (Prokaryotes > Bacteria > Betaproteobacteria > Methylovorus)
Derived from the reference map by orthology, which does not show that the pathway is active here.
Class: Human Diseases > Drug resistance: antimicrobial

Vancomycin (VCM) is a glycopeptide antibiotic agent that inhibits the synthesis of peptidolgycan in the production of bacterial cell walls. It is active in most Gram-positive bacteria and acts by binding to the D-Ala-D-Ala C-terminus of pentapeptide, thus blocking the addition of subunits to the peptidoglycan backbone. The resistance to VCM was first described among enterococci in the late 1980s in Europe. Subsequently, vancomycin-resistant enteococci (VRE) have been observed in many countries. The genes encoding resistance are carried on plasmids that can tranfer themselves from cell to cell and on tranponsons that can jump from plamids to the chromosome. Up to now, at least six resistance operon types are characterized, namely VanA, VanB, VanC, VanD, VanE and VanG. The VanA and VanB operons are detected on plasmids or in the chromosome, whereas the rest are found in the chromosome. In addition, Streptomyces, which is non-pathogenic, non-glycopeptide-producing actinomycete, also shows high-level resistance to VCM. In Streptomyces, novel genes (vanK and vanJ) are characterized with no counterparts found in the resistance clusters of pathogenic bacteria. The expression of vancomycin resistance pathway is induced by the VanS-VanR two component system, and D-Ala-D-Lac or D-Ala-D-Ser dipsipeptides are formed in place of D-Ala-D-Ala dipeptide. Thus, VCM cannot bind to pentadepsipeptide[D-Lac] or pentadepsipeptide[D-Ser]. The D-Ala-D-Lac variation shows high levels of resistance to VCM, especially in VanA type, wheras the D-Ala-D-Ser variation shows low levels of resistance. The modified pepidoglycan can interact with cross-linking enzymes (PBPs), thus cell wall is successfully formed.

Genes:
Msip34_0463: D-alanine/D-alanine ligase [K01921; EC 6.3.2.4]
Msip34_1428: alanine racemase [K01775; EC 5.1.1.1]
Msip34_0456: UDP-N-acetylmuramoylalanyl-D-glutamyl-2,6-diaminopimelate/D-alanyl-D-alanyl ligase [K01929; EC 6.3.2.10]
Msip34_0457: phospho-N-acetylmuramoyl-pentapeptide-transferase [K01000; EC 2.7.8.13]
Msip34_0460: UDP-N-acetylglucosamine--N-acetylmuramyl-(pentapeptide) pyrophosphoryl-undecaprenol N-acetylglucosamine transferase [K02563; EC 2.4.1.227]
